Organism: Rattus norvegicus (translated from human by orthology)

Regulation collected from pathway and interaction resources:
1. Camk2a acts on [this gene product] [PhosphoSite; PMID 34153319]
2. Binding partners, no direction known: Celsr3 [HPRD, SPIKE; PMID 12421765, 17145710]; Disc1 [HPRD, Lit-BM-17, SPIKE; PMID 12506198, 12812986, 17145710]; Ptprn [HPRD, Lit-BM-17, SPIKE; PMID 11086001, 16713569]; Ptprn2 [HPRD, SPIKE; PMID 11086001, 16713569]

Target: Sptbn4
Identifier: A0A0G2K677
Protein name: Spectrin beta chain, non-erythrocytic 4